Glutamate metabolism in Roseovarius aestuarii CECT 7745
Subsystem of EMBL GEMs Roseovarius aestuarii CECT 7745, a genome-scale metabolic model of Roseovarius aestuarii CECT 7745. It holds 5 reactions and 13 genes.
The model file names no subsystems; reactions are grouped by the subsystem or pathway that their identifiers have in BiGG, VMH, KEGG or MetaCyc, so a group may be only a fragment of its pathway.

1. Glutaminase (GLUNpp), EC 6.3.5.5
   L-Glutamine + H2O -> L-Glutamate + Ammonium  (periplasm)
   Genes: WP_085799536.1

2. Glutamine synthetase (GLNS), EC 6.3.1.2
   ATP + L-Glutamate + Ammonium -> ADP + L-Glutamine + H+ + Phosphate  (cytosol)
   Genes: WP_085800180.1 or WP_085800277.1 or WP_085801570.1 or WP_085801682.1 or WP_085801683.1 or WP_085802039.1

3. Glutaminase (GLUN), EC 6.3.5.5
   L-Glutamine + H2O -> L-Glutamate + Ammonium  (cytosol)
   Genes: WP_085802392.1

4. Glutamate dehydrogenase  NAD (GLUDxi), EC 1.4.1.4
   L-Glutamate + H2O + NAD+ -> 2-Oxoglutarate + H+ + NADH + Ammonium  (cytosol)
   Genes: WP_085800543.1

5. Glutamate synthase (NADPH) (GLUSy), EC 1.4.1.13
   2-Oxoglutarate + L-Glutamine + H+ + NADPH -> 2 L-Glutamate + NADP+  (cytosol)
   Genes: (WP_085798713.1 and WP_085800274.1) or (WP_085799918.1 and WP_085799921.1)

Genes: WP_085800180.1, WP_085800277.1, WP_085801570.1, WP_085801682.1, WP_085801683.1, WP_085802039.1, WP_085800543.1, WP_085802392.1, WP_085799536.1, WP_085798713.1, WP_085800274.1, WP_085799918.1, WP_085799921.1